# Secondary metabolism > terpenoids > carotenoid biosynthesis > xanthophylls > carotenoid hydroxylase activities > carotenoid hydroxylase

Organism: Carica papaya
Source: MapMan bin assignment (PLAZA 5.0)

Genes assigned to this bin (1):
- Cpa.g.sc8.285

Identifier: 9.1.6.2.1.4
Parent bin: Secondary metabolism > terpenoids > carotenoid biosynthesis > xanthophylls > carotenoid hydroxylase activities
